Organism: Winkia neuii UMB0125, genome GCF_002860645.2 (Actinomycetota); 8 of 10 orthologous groups of one pathway present.

- PyrB, Asparta (COG0540; Hte carbamoyltransferase, catalytic subunit): CYJ20_RS05195 (WP_004805218.1, 319 aa)
- AllB, Dihydroorotase (COG0044; EC 3.5.2.3): CYJ20_RS05190 (WP_004805219.1, 433 aa)
- PyrD, Dihydroorotate dehydrogenase (COG0167; EC 1.3.5.2): CYJ20_RS04850 (WP_004805355.1, 337 aa)
- PyrE, Orotate phosphoribosyltransferase (COG0461; EC 2.4.2.10): CYJ20_RS01735 (WP_004806484.1, 188 aa)
- PyrF, Orotidine-5'-phosphate decarboxylase (COG0284; EC 4.1.1.23): CYJ20_RS05175 (WP_284599211.1, 279 aa)
- Adk, Adenylate kinase (COG0563; EC 2.7.4.3): CYJ20_RS02515 (WP_004805732.1, 191 aa), CYJ20_RS06985 (WP_004807685.1, 930 aa)
- PyrH, Uridylate kinase (COG0528; EC 2.7.4.22): CYJ20_RS04255 (WP_004806284.1, 244 aa)
- Ndk, Nucleoside diphosphate kinase (COG0105; EC 2.7.4.6): CYJ20_RS06500 (WP_004804669.1, 138 aa)
Not found in this genome: PyrC (COG0418), PyrG (COG0504)

Pathway or system: Pyrimidine biosynthesis.
